Organism: Actinoplanes philippinensis. Proteins placed by automatic annotation (unreviewed entries).

Other members. Genes: SAMN05421541_10888 (A0A1I2HE40), SAMN05421541_1452 (A0A1I2ND76)

Pathway: L-arabinan degradation (glycan metabolism) in Actinoplanes philippinensis.
